D-Glutamine and D-glutamate metabolism in unclassified Dialister (metagenomic species pangenome msp_1036)
Subsystem of Gut microbiome atlas model msp_1036, a genome-scale metabolic model of unclassified Dialister (metagenomic species pangenome msp_1036). It holds 4 reactions.
The model file names no subsystems; reactions are grouped by the subsystem or pathway that their identifiers have in BiGG, VMH, KEGG or MetaCyc, so a group may be only a fragment of its pathway.

1. L-Glutamate racemase (rxn00193), EC 5.1.1.3
   L-Glutamate <=> D-Glutamate  (cytosol)

2. UDP-N-acetylmuramoyl-L-alanine:D-glutamate ligase(ADP-forming) (rxn02008), EC 6.3.2.9
   ATP + D-Glutamate + UDP-N-acetylmuramoyl-L-alanine => ADP + Phosphate + H+ + UDP-N-acetylmuramoyl-L-alanyl-D-glutamate  (cytosol)

3. D-Glutamine amidohydrolase (rxn01153), EC 3.5.1.2, 3.5.1.35, 3.5.1.38
   H2O + D-Glutamine => NH3 + D-Glutamate  (cytosol)

4. UDP-N-acetylmuramate:L-alanine ligase (ADP-forming) (rxn02286), EC 6.3.2.8
   ATP + L-Alanine + UDP-MurNAc => ADP + Phosphate + H+ + UDP-N-acetylmuramoyl-L-alanine  (cytosol)